Organism: Candidatus Rickettsiella isopodorum. Proteins placed by automatic annotation (unreviewed entries).

Member: dTDP-4-dehydrorhamnose reductase (EC 1.1.1.133). Genes: A1D18_03480 (A0A1J8NJ26)
  dTDP-beta-L-rhamnose + NADP(+) = dTDP-4-dehydro-beta-L-rhamnose + NADPH + H(+) [RHEA:21796]

Pathway: LPS O-antigen biosynthesis (bacterial outer membrane biogenesis) in Candidatus Rickettsiella isopodorum.
